Organism: Mangrovibacterium diazotrophicum. Proteins placed by automatic annotation (unreviewed entries).

Sub-pathway: sirohydrochlorin from precorrin-2
Step 1 of 1: precorrin-2 dehydrogenase (EC 1.3.1.76). Genes: BC643_4577 (A0A419VU56), BC643_0731 (A0A419W4L2)
  precorrin-2 + NAD(+) = sirohydrochlorin + NADH + 2 H(+) [RHEA:15613]

Pathway: siroheme biosynthesis (porphyrin-containing compound metabolism) in Mangrovibacterium diazotrophicum.
